KBase model GCF_000317025.1: Transport
Organism: Pleurocapsa sp. PCC 7327
41 reactions and 39 genes.
The model file names no subsystems; reactions are grouped by the subsystem or pathway that their identifiers have in BiGG, VMH, KEGG or MetaCyc, so a group may be only a fragment of its pathway.

1. Transport of dicarboxylates, extracellular, EC 2.A.56.-.-
   H+ [extracellular space] + Fumarate [extracellular space] <-> H+ [cytosol] + Fumarate [cytosol]
   Genes: PLE7327_RS09830

2. Transport of succinate, extracellular, EC 2.A.56.-.-
   Succinate [extracellular space] + H+ [extracellular space] <-> Succinate [cytosol] + H+ [cytosol]
   Genes: PLE7327_RS09830

3. Lead (Pb+2) ABC transporter
   H2O [cytosol] + ATP [cytosol] + Pb [cytosol] -> ADP [cytosol] + Phosphate [cytosol] + H+ [cytosol] + Pb [extracellular space]
   Genes: PLE7327_RS04405 and PLE7327_RS06165

4. oligopeptide-transporting ATPase, EC 3.6.3.23, 3.A.1.5.-
   H2O [cytosol] + ATP [cytosol] + L-alanylglycine [extracellular space] -> ADP [cytosol] + Phosphate [cytosol] + H+ [cytosol] + L-alanylglycine [cytosol]
   Genes: PLE7327_RS19930 or (PLE7327_RS16570 and PLE7327_RS06110 and PLE7327_RS00345) or (PLE7327_RS07050 and PLE7327_RS11675)

5. Dipeptide transport via ABC system (ala-thr), EC 3.A.1.5.-
   H2O [cytosol] + ATP [cytosol] + ala-L-Thr-L [extracellular space] -> ADP [cytosol] + Phosphate [cytosol] + H+ [cytosol] + ala-L-Thr-L [cytosol]
   Genes: PLE7327_RS19930 or (PLE7327_RS16570 and PLE7327_RS06110 and PLE7327_RS00345) or (PLE7327_RS07050 and PLE7327_RS11675)

6. Dipeptide transport via ABC system (ala-glu), EC 3.A.1.5.-
   H2O [cytosol] + ATP [cytosol] + ala-L-glu-L [extracellular space] -> ADP [cytosol] + Phosphate [cytosol] + H+ [cytosol] + ala-L-glu-L [cytosol]
   Genes: PLE7327_RS19930 or (PLE7327_RS16570 and PLE7327_RS06110 and PLE7327_RS00345) or (PLE7327_RS07050 and PLE7327_RS11675)

7. salicin transport via PEP:Pyr PTS
   Phosphoenolpyruvate [cytosol] + Salicin [extracellular space] <-> Pyruvate [cytosol] + Salicin-6P [cytosol]
   Genes: PLE7327_RS02225

8. oligopeptide-transporting ATPase, EC 3.6.3.23, 3.A.1.5.-
   H2O [cytosol] + ATP [cytosol] + Cys-Gly [extracellular space] -> ADP [cytosol] + Phosphate [cytosol] + H+ [cytosol] + Cys-Gly [cytosol]
   Genes: PLE7327_RS19930 or (PLE7327_RS16570 and PLE7327_RS06110 and PLE7327_RS00345) or (PLE7327_RS07050 and PLE7327_RS11675)

9. Ammonia transport via diffusion
   NH3 [extracellular space] <-> NH3 [cytosol]
   Genes: PLE7327_RS15140 and PLE7327_RS14715

10. oligopeptide-transporting ATPase, EC 3.6.3.23, 3.A.1.5.-
   H2O [cytosol] + ATP [cytosol] + Gly-Met [extracellular space] -> ADP [cytosol] + Phosphate [cytosol] + H+ [cytosol] + Gly-Met [cytosol]
   Genes: PLE7327_RS19930 or (PLE7327_RS16570 and PLE7327_RS06110 and PLE7327_RS00345) or (PLE7327_RS07050 and PLE7327_RS11675)

11. cytochrome oxidase bo3 (ubiquinol-8: 2.5 protons)
   0.5 O2 [cytosol] + 2.5 H+ [cytosol] + Ubiquinol-8 [cytosol] -> H2O [cytosol] + 2.5 H+ [extracellular space] + Ubiquinone-8 [cytosol]
   Genes: (PLE7327_RS17940 and PLE7327_RS17945) or PLE7327_RS08695

12. oligopeptide-transporting ATPase, EC 3.6.3.23, 3.A.1.5.-
   H2O [cytosol] + ATP [cytosol] + ala-L-asp-L [extracellular space] -> ADP [cytosol] + Phosphate [cytosol] + H+ [cytosol] + ala-L-asp-L [cytosol]
   Genes: PLE7327_RS19930 or (PLE7327_RS16570 and PLE7327_RS06110 and PLE7327_RS00345) or (PLE7327_RS07050 and PLE7327_RS11675)

13. Gly-Phe ABC transporters, EC 3.A.1.5.-
   H2O [cytosol] + ATP [cytosol] + Gly-Phe [extracellular space] -> ADP [cytosol] + Phosphate [cytosol] + H+ [cytosol] + Gly-Phe [cytosol]
   Genes: PLE7327_RS19930 or (PLE7327_RS16570 and PLE7327_RS06110 and PLE7327_RS00345) or (PLE7327_RS07050 and PLE7327_RS11675)

14. Gly-Cys ABC transporters, EC 3.A.1.5.-
   H2O [cytosol] + ATP [cytosol] + Gly-Cys [extracellular space] -> ADP [cytosol] + Phosphate [cytosol] + H+ [cytosol] + Gly-Cys [cytosol]
   Genes: PLE7327_RS19930 or (PLE7327_RS16570 and PLE7327_RS06110 and PLE7327_RS00345) or (PLE7327_RS07050 and PLE7327_RS11675)

15. oligopeptide-transporting ATPase, EC 3.6.3.23, 3.A.1.5.-
   H2O [cytosol] + ATP [cytosol] + Gly-Gln [extracellular space] -> ADP [cytosol] + Phosphate [cytosol] + H+ [cytosol] + Gly-Gln [cytosol]
   Genes: PLE7327_RS19930 or (PLE7327_RS16570 and PLE7327_RS06110 and PLE7327_RS00345) or (PLE7327_RS07050 and PLE7327_RS11675)

16. iron (III) dicitrate transport via ABC system
   H2O [cytosol] + ATP [cytosol] + 2 Citrate [extracellular space] + fe3 [extracellular space] -> ADP [cytosol] + Phosphate [cytosol] + H+ [cytosol] + 2 Citrate [cytosol] + fe3 [cytosol]
   Genes: PLE7327_RS03645

17. glycine reversible transport via sodium symport
   Glycine [extracellular space] + Na+ [extracellular space] <-> Glycine [cytosol] + Na+ [cytosol]
   Genes: PLE7327_RS19620

18. Mg2+-importing ATPase, EC 3.6.3.2, 7.2.2.m
   H2O [cytosol] + ATP [cytosol] + Mg [extracellular space] -> ADP [cytosol] + Phosphate [cytosol] + H+ [cytosol] + Mg [cytosol]

19. Arsenate transporter
   Arsenate [cytosol] -> Arsenate [extracellular space]
   Genes: PLE7327_RS00990

20. Gly-Try ABC transporters, EC 3.A.1.5.-
   H2O [cytosol] + ATP [cytosol] + Gly-Tyr [extracellular space] -> ADP [cytosol] + Phosphate [cytosol] + H+ [cytosol] + Gly-Tyr [cytosol]
   Genes: PLE7327_RS19930 or (PLE7327_RS16570 and PLE7327_RS06110 and PLE7327_RS00345) or (PLE7327_RS07050 and PLE7327_RS11675)

21. Proton sodium antiport
   H+ [cytosol] + Na+ [extracellular space] <-> H+ [extracellular space] + Na+ [cytosol]
   Genes: (PLE7327_RS11845 and PLE7327_RS21150) or (PLE7327_RS07040 and PLE7327_RS08630 and PLE7327_RS07335 and PLE7327_RS11465 and PLE7327_RS05810 and PLE7327_RS13390) or (PLE7327_RS07040 and PLE7327_RS08630 and PLE7327_RS11465 and PLE7327_RS07335 and PLE7327_RS05810 and PLE7327_RS13390)

22. chlorideion transport out via diffusion
   Cl- [cytosol] <-> Cl- [extracellular space]
   Genes: PLE7327_RS14595 and PLE7327_RS21475

23. oligopeptide-transporting ATPase, EC 3.6.3.23, 3.A.1.5.-
   H2O [cytosol] + ATP [cytosol] + Ala-Leu [extracellular space] -> ADP [cytosol] + Phosphate [cytosol] + H+ [cytosol] + Ala-Leu [cytosol]
   Genes: PLE7327_RS19930 or (PLE7327_RS16570 and PLE7327_RS06110 and PLE7327_RS00345) or (PLE7327_RS07050 and PLE7327_RS11675)

24. oligopeptide-transporting ATPase, EC 3.6.3.23
   H2O [cytosol] + ATP [cytosol] + gly-asp-L [extracellular space] -> ADP [cytosol] + Phosphate [cytosol] + H+ [cytosol] + gly-asp-L [cytosol]
   Genes: PLE7327_RS19930 or (PLE7327_RS16570 and PLE7327_RS06110 and PLE7327_RS00345) or (PLE7327_RS07050 and PLE7327_RS11675)

25. Dipeptide transport via ABC system (gly-pro-L), EC 3.A.1.5.-
   H2O [cytosol] + ATP [cytosol] + gly-pro-L [extracellular space] -> ADP [cytosol] + Phosphate [cytosol] + H+ [cytosol] + gly-pro-L [cytosol]
   Genes: PLE7327_RS19930 or (PLE7327_RS16570 and PLE7327_RS06110 and PLE7327_RS00345) or (PLE7327_RS07050 and PLE7327_RS11675)

26. sulfate transport in via proton symport, EC 2.A.53.-.-
   Sulfate [extracellular space] + H+ [extracellular space] <-> Sulfate [cytosol] + H+ [cytosol]
   Genes: PLE7327_RS07340

27. cytochrome-c oxidase (H+/e- = 2), EC 1.9.3.1
   0.5 O2 [cytosol] + 6 H+ [cytosol] + 2 Cytochrome c2+ [cytosol] <-> H2O [cytosol] + 4 H+ [extracellular space] + 2 Cytochrome c3+ [cytosol]
   Genes: PLE7327_RS07610 and PLE7327_RS06270 and PLE7327_RS07605 and PLE7327_RS07615 and PLE7327_RS06275 and PLE7327_RS06265

28. Gly-Leu ABC transporters, EC 3.A.1.5.-
   H2O [cytosol] + ATP [cytosol] + Gly-Leu [extracellular space] -> ADP [cytosol] + Phosphate [cytosol] + H+ [cytosol] + Gly-Leu [cytosol]
   Genes: PLE7327_RS19930 or (PLE7327_RS16570 and PLE7327_RS06110 and PLE7327_RS00345) or (PLE7327_RS07050 and PLE7327_RS11675)

29. Biotin ABC transporter
   H2O [cytosol] + ATP [cytosol] + BIOT [extracellular space] -> ADP [cytosol] + Phosphate [cytosol] + H+ [cytosol] + BIOT [cytosol]
   Genes: PLE7327_RS21955

30. ABC-type manganese permease complex, EC 3.6.3.35, 3.A.1.15.-, 7.2.2.c
   H2O [cytosol] + ATP [cytosol] + Mn2+ [extracellular space] -> ADP [cytosol] + Phosphate [cytosol] + Mn2+ [cytosol] + H+ [cytosol]
   Genes: PLE7327_RS03390 and PLE7327_RS03385 and PLE7327_RS04285

31. O2 transport via diffusion
   O2 [extracellular space] <-> O2 [cytosol]

32. Dipeptide transport via ABC system (gly-glu)
   H2O [cytosol] + ATP [cytosol] + gly-glu-L [extracellular space] -> ADP [cytosol] + Phosphate [cytosol] + H+ [cytosol] + gly-glu-L [cytosol]
   Genes: PLE7327_RS19930 or (PLE7327_RS16570 and PLE7327_RS06110 and PLE7327_RS00345) or (PLE7327_RS07050 and PLE7327_RS11675)

33. oligopeptide-transporting ATPase, EC 3.6.3.23, 3.A.1.5.-
   H2O [cytosol] + ATP [cytosol] + Ala-Gln [extracellular space] -> ADP [cytosol] + Phosphate [cytosol] + H+ [cytosol] + Ala-Gln [cytosol]
   Genes: PLE7327_RS19930 or (PLE7327_RS16570 and PLE7327_RS06110 and PLE7327_RS00345) or (PLE7327_RS07050 and PLE7327_RS11675)

34. Dipeptide transport via ABC system (met-ala), EC 3.A.1.5.-
   H2O [cytosol] + ATP [cytosol] + met-L-ala-L [extracellular space] -> ADP [cytosol] + Phosphate [cytosol] + H+ [cytosol] + met-L-ala-L [cytosol]
   Genes: PLE7327_RS19930 or (PLE7327_RS16570 and PLE7327_RS06110 and PLE7327_RS00345) or (PLE7327_RS07050 and PLE7327_RS11675)

35. Dipeptide transport via ABC system (gly-asn), EC 3.A.1.5.-
   H2O [cytosol] + ATP [cytosol] + gly-asn-L [extracellular space] -> ADP [cytosol] + Phosphate [cytosol] + H+ [cytosol] + gly-asn-L [cytosol]
   Genes: PLE7327_RS19930 or (PLE7327_RS16570 and PLE7327_RS06110 and PLE7327_RS00345) or (PLE7327_RS07050 and PLE7327_RS11675)

36. oligopeptide-transporting ATPase, EC 3.6.3.23, 3.A.1.5.-
   H2O [cytosol] + ATP [cytosol] + Ala-His [extracellular space] -> ADP [cytosol] + Phosphate [cytosol] + H+ [cytosol] + Ala-His [cytosol]
   Genes: PLE7327_RS19930 or (PLE7327_RS16570 and PLE7327_RS06110 and PLE7327_RS00345) or (PLE7327_RS07050 and PLE7327_RS11675)

37. CO2 transporter via diffusion
   CO2 [extracellular space] <-> CO2 [cytosol]

38. transport of 4-hydroxybenzyl alcohol [extraorganism-cytosol](passive)
   4-Hydroxy-benzylalcohol [cytosol] -> 4-Hydroxy-benzylalcohol [extracellular space]

39. cobalt transport in/out via permease (no H+)
   Co2+ [extracellular space] -> Co2+ [cytosol]

40. Copper transport via ABC system
   H2O [cytosol] + ATP [cytosol] + Cu2+ [extracellular space] -> ADP [cytosol] + Phosphate [cytosol] + Cu2+ [cytosol] + H+ [cytosol]
   Genes: PLE7327_RS04405 and PLE7327_RS06165

41. Copper-transporting ATPase, EC 3.6.3.-, 3.6.3.4, 3.A.3.-.-
   H2O [cytosol] + ATP [cytosol] + Cu2+ [cytosol] -> ADP [cytosol] + Phosphate [cytosol] + Cu2+ [extracellular space] + H+ [cytosol]
   Genes: PLE7327_RS04405 and PLE7327_RS06165